N-acetylneuraminate metabolism in Anaeromicropila herbilytica

Class: Amino-sugar metabolism. Proteins placed by automatic annotation (unreviewed entries).

Member: N-acylneuraminate cytidylyltransferase (EC 2.7.7.43). Genes: bsdtb5_38440 (A0A7R7EPI5)
  an N-acylneuraminate + CTP = a CMP-N-acyl-beta-neuraminate + diphosphate [RHEA:11344]
